Hexose metabolism in Paracoccus litorisediminis

Class: Carbohydrate metabolism. Proteins placed by automatic annotation (unreviewed entries).

Member: aldose 1-epimerase (EC 5.1.3.3). Genes: GL300_07900 (A0A844HL19)
  alpha-D-glucose = beta-D-glucose [RHEA:10264]
